Oxidative phosphorylation - Manis javanica (Malayan pangolin)
KEGG pathway mjv00190
Organism: Manis javanica (Malayan pangolin) (Eukaryotes > Animals > Mammals > Pholidota)
Genes are placed on KEGG's reference pathway by orthology. The organism may not use every step.
Class: Metabolism > Energy metabolism

Reactions:
- Succinate + Quinone => Fumarate + Hydroquinone. Quinone + Succinate <=> Hydroquinone + Fumarate (R02164, EC 1.3.5.1). Catalysed by succinate dehydrogenase (ubiquinone) flavoprotein subunit: SDHA (108399099); succinate dehydrogenase (ubiquinone) iron-sulfur subunit: SDHB (108393901); succinate dehydrogenase (ubiquinone) cytochrome b560 subunit: SDHC (108408255); succinate dehydrogenase (ubiquinone) membrane anchor subunit: SDHD (108401545).
- Ubiquinone + NADH + H+ => Ubiquinol + NAD+. Ubiquinone + NADH + H+ + 4 H+ <=> Ubiquinol + NAD+ + 4 H+ (R11945, EC 7.1.1.2). Catalysed by NADH-ubiquinone oxidoreductase chain 1: ND1 (24019682); NADH-ubiquinone oxidoreductase chain 2: ND2 (24019670); NADH-ubiquinone oxidoreductase chain 3: ND3 (24019676); NADH-ubiquinone oxidoreductase chain 4: ND4 (24019678); NADH-ubiquinone oxidoreductase chain 4L: ND4L (24019677); NADH-ubiquinone oxidoreductase chain 5: ND5 (24019679); NADH-ubiquinone oxidoreductase chain 6: ND6 (24019680); NADH dehydrogenase (ubiquinone) Fe-S protein 1: NDUFS1 (108402447); NADH dehydrogenase (ubiquinone) Fe-S protein 2: NDUFS2 (108408256); NADH dehydrogenase (ubiquinone) Fe-S protein 3: NDUFS3 (108404099); NADH dehydrogenase (ubiquinone) Fe-S protein 7: NDUFS7 (108399434); NADH dehydrogenase (ubiquinone) Fe-S protein 8: NDUFS8 (108405829); NADH dehydrogenase (ubiquinone) flavoprotein 1: NDUFV1 (108405832); NADH dehydrogenase (ubiquinone) flavoprotein 2: NDUFV2 (108404353).
- Ubiquinone + Succinate <=> Ubiquinol + Fumarate (R13223, EC 1.3.5.1). Catalysed by succinate dehydrogenase (ubiquinone) flavoprotein subunit: SDHA; succinate dehydrogenase (ubiquinone) iron-sulfur subunit: SDHB.

Other genes on the map:
- 108388550: cytochrome b-c1 complex subunit Rieske, mitochondrial [K00411; EC 7.1.1.8]
- UQCRFS1 (118966876): cytochrome b-c1 complex subunit Rieske, mitochondrial [K00411; EC 7.1.1.8]
- CYTB (24019681): cytochrome b [K00412]
- CYC1 (108403707): ubiquinol-cytochrome c reductase cytochrome c1 subunit [K00413]
- UQCRC1 (108409257): ubiquinol-cytochrome c reductase core subunit 1 [K00414]
- UQCRC2 (108385361): ubiquinol-cytochrome c reductase core subunit 2 [K00415]
- UQCRH (108390587): ubiquinol-cytochrome c reductase subunit 6 [K00416]
- UQCRB (108395515): ubiquinol-cytochrome c reductase subunit 7 [K00417]
- UQCRQ (108392351): ubiquinol-cytochrome c reductase subunit 8 [K00418]
- UQCR10 (108407829): ubiquinol-cytochrome c reductase subunit 9 [K00419]
- UQCR11 (108392068): ubiquinol-cytochrome c reductase subunit 10 [K00420]
- PPA1 (108391681): inorganic pyrophosphatase [K01507; EC 3.6.1.1]
- PPA2 (108400746): inorganic pyrophosphatase 2, mitochondrial isoform X1 [K01507; EC 3.6.1.1]
- ATP4A (108398957): potassium-transporting ATPase alpha chain 1 isoform X1 [K01542; EC 7.2.2.19]
- ATP4B (108399961): potassium-transporting ATPase subunit beta isoform X4 [K01543; EC 7.2.2.19]
- ATP12A (108394994): potassium-transporting ATPase alpha chain 2 [K01544; EC 7.2.2.19]
- ATP8 (24019673): ATP synthase F0 subunit 8 [K02125]
- ATP6 (24019674): ATP synthase F0 subunit 6 [K02126]
- ATP5PB (108392189): F-type H+-transporting ATPase subunit b [K02127]
- ATP5MC3 (108386419): F-type H+-transporting ATPase subunit c [K02128]
- ATP5MC1 (108391071): F-type H+-transporting ATPase subunit c [K02128]
- ATP5MC2 (108408535): F-type H+-transporting ATPase subunit c [K02128]
- ATP5ME (108401415): F-type H+-transporting ATPase subunit e [K02129]
- ATP5MF (108385760): F-type H+-transporting ATPase subunit f [K02130]
- ATP5PF (108393453): F-type H+-transporting ATPase subunit 6 [K02131]
- ATP5F1A (108394965): F-type H+-transporting ATPase subunit alpha [K02132]
- ATP5F1B (108392008): ATP synthase subunit beta, mitochondrial [K02133; EC 7.1.2.2]
- ATP5F1D (108399436): F-type H+-transporting ATPase subunit delta [K02134]
- ATP5F1E (108406184): F-type H+-transporting ATPase subunit epsilon [K02135]
- ATP5F1C (108408842): F-type H+-transporting ATPase subunit gamma [K02136]
- ATP5PO (108409937): F-type H+-transporting ATPase subunit O [K02137]
- ATP5PD (108387811): F-type H+-transporting ATPase subunit d [K02138]
- ATP5MG (108385118): F-type H+-transporting ATPase subunit g [K02140]
- ATP6V1H (108400139): V-type proton ATPase subunit H isoform X1 [K02144]
- ATP6V1A (108396238): V-type proton ATPase catalytic subunit A [K02145; EC 7.1.2.2]
- ATP6V0D1 (108390361): V-type proton ATPase subunit d 1 [K02146]
- ATP6V0D2 (108403942): V-type proton ATPase subunit d 2 isoform X1 [K02146]
- ATP6V1B2 (108384241): V-type proton ATPase subunit B, brain isoform [K02147]
- ATP6V1B1 (108397452): V-type proton ATPase subunit B, kidney isoform [K02147]
- ATP6V1C1 (108399473): V-type proton ATPase subunit C 1 [K02148]
- ATP6V1C2 (108408008): V-type proton ATPase subunit C 2 isoform X1 [K02148]
- ATP6V1D (108401156): V-type proton ATPase subunit D [K02149]
- ATP6V1E1 (108400236): V-type proton ATPase subunit E 1 [K02150]
- ATP6V1E2 (108406402): V-type proton ATPase subunit E 2 [K02150]
- ATP6V1F (108392168): V-type proton ATPase subunit F [K02151]
- ATP6V1G1 (108393298): V-type proton ATPase subunit G 1 [K02152]
- ATP6V1G2 (108397882): V-type proton ATPase subunit G 2 [K02152]
- ATP6V0E2 (108397575): V-type proton ATPase subunit e 2 [K02153]
- ATP6V0E1 (108398729): V-type proton ATPase subunit e 1 [K02153]
- ATP6V0A1 (108386060): V-type proton ATPase 116 kDa subunit a 1 isoform X1 [K02154]
- ATP6V0A2 (108395291): V-type proton ATPase 116 kDa subunit a 2 isoform X1 [K02154]
- TCIRG1 (108405827): V-type proton ATPase 116 kDa subunit a 3 isoform X1 [K02154]
- ATP6V0A4 (108410098): V-type proton ATPase 116 kDa subunit a 4 isoform X1 [K02154]
- ATP6V0C (108399814): V-type proton ATPase 16 kDa proteolipid subunit c isoform X2 [K02155]
- COX1 (24019671): cytochrome c oxidase subunit I [K02256; EC 7.1.1.9]
- COX10 (108387171): protoheme IX farnesyltransferase, mitochondrial [K02257; EC 2.5.1.141]
- 108392589: LOW QUALITY PROTEIN: cytochrome c oxidase assembly protein COX11, mitochondrial [K02258]
- COX11 (140849113): cytochrome c oxidase assembly protein subunit 11 [K02258]
- COX15 (108399552): cytochrome c oxidase assembly protein COX15 homolog isoform X1 [K02259; EC 1.17.99.9]
- 108394146: cytochrome c oxidase copper chaperone [K02260]
- 108401253: cytochrome c oxidase copper chaperone-like [K02260]
- COX17 (118966838): cytochrome c oxidase copper chaperone-like [K02260]
- COX2 (24019672): cytochrome c oxidase subunit II [K02261]
- COX3 (24019675): cytochrome c oxidase subunit III [K02262]
- COX4I1 (108385794): cytochrome c oxidase subunit 4 [K02263]
- COX4I2 (108387521): cytochrome c oxidase subunit 4 [K02263]
- COX5A (108391365): cytochrome c oxidase subunit 5a [K02264]
- COX5B (108401076): cytochrome c oxidase subunit 5b [K02265]
- COX6A1 (108397683): cytochrome c oxidase subunit 6a [K02266]
- COX6A2 (108403648): cytochrome c oxidase subunit 6a [K02266]
- COX6B1 (108401532): cytochrome c oxidase subunit 6b [K02267]
- COX6C (108383998): cytochrome c oxidase subunit 6c [K02268]
- COX7A2 (108392277): cytochrome c oxidase subunit 7a [K02270]
- COX7A1 (108396954): cytochrome c oxidase subunit 7a [K02270]
- COX7A2L (108397556): cytochrome c oxidase subunit 7a [K02270]
- COX7B2 (108384221): cytochrome c oxidase subunit 7b [K02271]
- COX7B (108396709): cytochrome c oxidase subunit 7b [K02271]
- COX7C (108409451): cytochrome c oxidase subunit 7c [K02272]
- 118968529: cytochrome c oxidase subunit 7C, mitochondrial-like [K02272]
- COX8A (108385868): cytochrome c oxidase subunit 8 [K02273]
- ATP6V0B (108404450): V-type proton ATPase 21 kDa proteolipid subunit c'' [K03661]
- ATP6AP1 (108400816): V-type proton ATPase subunit S1 [K03662]
- NDUFS4 (108394686): NADH dehydrogenase (ubiquinone) Fe-S protein 4 [K03937]
- NDUFS5 (108406936): NADH dehydrogenase (ubiquinone) Fe-S protein 5 [K03938]
- NDUFS6 (108407715): NADH dehydrogenase (ubiquinone) Fe-S protein 6 [K03939]
- NDUFV3 (108392420): NADH dehydrogenase (ubiquinone) flavoprotein 3 [K03944]
- NDUFA1 (108386549): NADH dehydrogenase (ubiquinone) 1 alpha subcomplex subunit 1 [K03945]
- NDUFA2 (108392125): NADH dehydrogenase (ubiquinone) 1 alpha subcomplex subunit 2 [K03946]
- NDUFA3 (108403815): NADH dehydrogenase (ubiquinone) 1 alpha subcomplex subunit 3 [K03947]
- COXFA4L2 (108385815): NADH dehydrogenase (ubiquinone) 1 alpha subcomplex subunit 4 [K03948]
- COXFA4 (108395703): NADH dehydrogenase (ubiquinone) 1 alpha subcomplex subunit 4 [K03948]
- NDUFA5 (108384180): NADH dehydrogenase (ubiquinone) 1 alpha subcomplex subunit 5 [K03949]
- NDUFA6 (108387112): NADH dehydrogenase (ubiquinone) 1 alpha subcomplex subunit 6 [K03950]
- NDUFA7 (108387094): NADH dehydrogenase (ubiquinone) 1 alpha subcomplex subunit 7 [K03951]
- NDUFA8 (108405195): NADH dehydrogenase (ubiquinone) 1 alpha subcomplex subunit 8 [K03952]
- NDUFA9 (108400815): NADH dehydrogenase (ubiquinone) 1 alpha subcomplex subunit 9 [K03953]
- NDUFA10 (108387580): NADH dehydrogenase (ubiquinone) 1 alpha subcomplex subunit 10 [K03954]
- NDUFAB1 (108384650): NADH dehydrogenase (ubiquinone) 1 alpha/beta subcomplex 1, acyl-carrier protein [K03955]
- NDUFA11 (108409225): NADH dehydrogenase (ubiquinone) 1 alpha subcomplex subunit 11 [K03956]
- NDUFB1 (108395154): NADH dehydrogenase (ubiquinone) 1 beta subcomplex subunit 1 [K03957]
- NDUFB2 (108387835): NADH dehydrogenase (ubiquinone) 1 beta subcomplex subunit 2 [K03958]
- NDUFB3 (108404141): NADH dehydrogenase (ubiquinone) 1 beta subcomplex subunit 3 [K03959]
- NDUFB4 (108387218): NADH dehydrogenase (ubiquinone) 1 beta subcomplex subunit 4 [K03960]
- NDUFB5 (108386206): NADH dehydrogenase (ubiquinone) 1 beta subcomplex subunit 5 [K03961]
- NDUFB6 (108400822): NADH dehydrogenase (ubiquinone) 1 beta subcomplex subunit 6 [K03962]
- NDUFB7 (108393976): NADH dehydrogenase (ubiquinone) 1 beta subcomplex subunit 7 [K03963]
- NDUFB8 (118968885): NADH dehydrogenase (ubiquinone) 1 beta subcomplex subunit 8 [K03964]
- NDUFB9 (108392310): NADH dehydrogenase (ubiquinone) 1 beta subcomplex subunit 9 [K03965]
- NDUFB10 (108389266): NADH dehydrogenase (ubiquinone) 1 beta subcomplex subunit 10 [K03966]
- NDUFC1 (108398452): NADH dehydrogenase (ubiquinone) 1 subunit C1 [K03967]
- NDUFC2 (108393411): NADH dehydrogenase (ubiquinone) 1 subunit C2 [K03968]
- 108393483: cytochrome c-like [K08738]
- CYCS (108396077): cytochrome c [K08738]
- NDUFB11 (108398833): NADH dehydrogenase (ubiquinone) 1 beta subcomplex subunit 11 [K11351]
- NDUFA12 (108393582): NADH dehydrogenase (ubiquinone) 1 alpha subcomplex subunit 12 [K11352]
- NDUFA13 (108395100): NADH dehydrogenase (ubiquinone) 1 alpha subcomplex subunit 13 [K11353]
- LHPP (108389416): phospholysine phosphohistidine inorganic pyrophosphate phosphatase isoform X1 [K11725; EC 3.6.1.1, 3.1.3.-]

Modules complete in this genome:
- NADH:ubiquinone oxidoreductase, mitochondria (M00142)
- NADH dehydrogenase (ubiquinone) Fe-S protein/flavoprotein complex, mitochondria (M00143)
- NADH dehydrogenase (ubiquinone) 1 alpha subcomplex (M00146)
- NADH dehydrogenase (ubiquinone) 1 beta subcomplex (M00147)
- Succinate dehydrogenase (ubiquinone) (M00148)
- Cytochrome bc1 complex respiratory unit (M00151)
- Cytochrome bc1 complex (M00152)
- Cytochrome c oxidase (M00154)
- F-type ATPase, eukaryotes (M00158)
- V-type ATPase, eukaryotes (M00160)
